Dioxin degradation - Shigella sp. PAMC 28760
KEGG pathway shq00621
Organism: Shigella sp. PAMC 28760 (Prokaryotes > Bacteria > Enterobacteria > Shigella)
Genes are placed on KEGG's reference pathway by orthology. The organism may not use every step.
Class: Metabolism > Xenobiotics biodegradation and metabolism

[Reactions]
  2-Hydroxy-2,4-pentadienoate => 4-Hydroxy-2-oxopentanoate. 2-Hydroxy-2,4-pentadienoate + H2O <=> 4-Hydroxy-2-oxopentanoate (R02601, EC 4.2.1.80). Catalysed by 2-keto-4-pentenoate hydratase: A0259_05420.
  4-Hydroxy-2-oxopentanoate => Pyruvate + Acetaldehyde. Acetaldehyde + Pyruvate <=> 4-Hydroxy-2-oxopentanoate (R00750, EC 4.1.3.39). Catalysed by 4-hydroxy 2-oxovalerate aldolase: A0259_05430.
  Acetaldehyde => Acetyl-CoA. Acetaldehyde + CoA + NAD+ <=> Acetyl-CoA + NADH + H+ (R00228, EC 1.2.1.10). Catalysed by acetaldehyde dehydrogenase: A0259_05425.
  2-Hydroxymuconate <=> gamma-Oxalocrotonate (R03966, EC 5.3.2.6). Catalysed by 4-oxalocrotonate tautomerase: A0259_11355.
